UDP-N-acetyl-alpha-D-glucosamine biosynthesis in Streptococcus salivarius K12

Class: Nucleotide-sugar biosynthesis. Proteins placed by automatic annotation (unreviewed entries).

Sub-pathway: UDP-N-acetyl-alpha-D-glucosamine from N-acetyl-alpha-D-glucosamine 1-phosphate
Step 1 of 1: UDP-N-acetylglucosamine diphosphorylase (EC 2.7.7.23); glucosamine-1-phosphate N-acetyltransferase (EC 2.3.1.157). Genes: glmU (RSSL_01663, J7TX39)
  N-acetyl-alpha-D-glucosamine 1-phosphate + UTP + H(+) = UDP-N-acetyl-alpha-D-glucosamine + diphosphate [RHEA:13509]
  alpha-D-glucosamine 1-phosphate + acetyl-CoA = N-acetyl-alpha-D-glucosamine 1-phosphate + CoA + H(+) [RHEA:13725]
